Gamma-glutamyl cycle

Organism: Eucalyptus grandis
Source: Plant Reactome R-EGR-1119342

Inferred computationally, by protein orthology, from the curated rice pathway; names of forms and residue numbers follow that pathway's proteins.

Parent pathway: Cofactor biosyntheses

Steps (the source gives no order):

1. 5-oxoprolinase (ATP-hydrolysing)
Equation: OPRO + H2O + ATP => L-Glu + Pi + ADP
Location: cytosol
Enzyme or catalyst: LOC104418662, 5-oxoprolinase (ATP-hydrolyzing) activity (EC 3.5.2.9)
Where:
  OPRO = 5-oxo-L-prolinate
  L-Glu = L-glutamate(1-)

2. glutathione synthetase
Equation: gGluCys + ATP + Gly => GSH + Pi + ADP
Location: cytosol
Enzyme or catalyst: LOC104415517, glutathione synthase activity (EC 6.3.2.3)
Where:
  gGluCys = L-gamma-glutamyl-L-cysteinate(1-)
  Gly = glycine zwitterion
  GSH = glutathionate(1-)

Participating genes (2): LOC104415517, LOC104418662